RNA processing > mRNA sequestration
Zoysia japonica ssp. nagirizaki, MapMan bin assignment (PLAZA 5.0)

Identifier: 16.8
Parent bin: RNA processing
Child terms with annotated genes: RNA processing > mRNA sequestration > mRNA endoribonuclease (G3BP) (8); RNA processing > mRNA sequestration > mRNA-binding regulatory factor (TZF) (18); RNA processing > mRNA sequestration > mRNA-binding regulatory factor (UBP1) (3); RNA processing > mRNA sequestration > mRNA-binding regulatory factor (RBP45/47) (7); RNA processing > mRNA sequestration > ribonuclease (TSN) (2)

RNA processing > mRNA sequestration > mRNA endoribonuclease (G3BP) (8):
Zjn_sc00017.1.g05180.1.sm.mkhc Zjn_sc00028.1.g02650.1.am.mkhc Zjn_sc00009.1.g00710.1.sm.mkhc Zjn_sc00097.1.g01670.1.sm.mkhc Zjn_sc00010.1.g01810.1.sm.mkhc Zjn_sc00020.1.g03130.1.am.mkhc Zjn_sc00044.1.g01170.1.sm.mk Zjn_sc00090.1.g01520.1.sm.mkhc

RNA processing > mRNA sequestration > mRNA-binding regulatory factor (TZF) (18):
- Zjn_sc00038.1.g00120.1.sm.mk
- Zjn_sc00113.1.g00520.1.sm.mk
- Zjn_sc00006.1.g07010.1.sm.mk
- Zjn_sc00035.1.g01570.1.am.mk
- Zjn_sc00006.1.g06970.1.sm.mk
- Zjn_sc00012.1.g03460.1.am.mk
- Zjn_sc00024.1.g02880.1.sm.mk
- Zjn_sc00016.1.g05250.1.am.mk
- Zjn_sc00014.1.g00990.1.sm.mk
- Zjn_sc13070.1.g00030.1.sm.mk
- Zjn_sc00013.1.g01110.1.am.mk
- Zjn_sc00129.1.g00690.1.sm.mk
- Zjn_sc00027.1.g04030.1.am.mk
- Zjn_sc00016.1.g02800.1.sm.mk
- Zjn_sc02187.1.g00020.1.am.mk
- Zjn_sc00001.1.g01440.1.am.mk
- Zjn_sc00011.1.g07210.1.am.mk
- Zjn_sc00038.1.g01060.1.am.mk

RNA processing > mRNA sequestration > mRNA-binding regulatory factor (UBP1) (3):
Zjn_sc00080.1.g01090.1.am.mkhc, Zjn_sc00096.1.g01550.1.sm.mkhc, Zjn_sc00015.1.g05900.1.sm.mkhc

RNA processing > mRNA sequestration > mRNA-binding regulatory factor (RBP45/47) (7):
Zjn_sc00002.1.g12930.1.sm.mkhc Zjn_sc00004.1.g10550.1.sm.mkhc Zjn_sc00006.1.g02000.1.sm.mkhc Zjn_sc00018.1.g03290.1.sm.mkhc Zjn_sc00023.1.g03750.1.sm.mkhc Zjn_sc00112.1.g00410.1.sm.mkhc Zjn_sc00162.1.g00150.1.sm.mkhc

RNA processing > mRNA sequestration > ribonuclease (TSN) (2):
Zjn_sc00017.1.g04490.1.sm.mkhc, Zjn_sc00020.1.g02340.1.sm.mkhc
